Asparagine biosynthesis in Halovenus salina JCM 30072

Genome GCF_026410925.1 (Euryarchaeota); 1 of 2 orthologous groups present.

- AsnB, Asparagine synthetase B (glutamine-hydrolyzing) (COG0367; EC 6.3.5.4): OSC37_RS10745 (WP_267164179.1, 364 aa), OSC37_RS11025 (WP_267161522.1, 620 aa)
  L-aspartate + L-glutamine + ATP + H2O = L-asparagine + L-glutamate + AMP + diphosphate + H(+)
Not found in this genome: AsnA (COG2502)
